# RNA biosynthesis > transcriptional regulation > AP2/ERF  transcription factor superfamily > transcription factor (ERF)

Organism: Oryza sativa Kitaake
Source: MapMan bin assignment (PLAZA 5.0)

Genes assigned to this bin (61):
OsKitaake01g021400, OsKitaake01g087300, OsKitaake01g146800, OsKitaake01g267200, OsKitaake01g327400, OsKitaake01g363300, OsKitaake01g412900, OsKitaake01g445600, OsKitaake02g070100, OsKitaake02g079800, OsKitaake02g189300, OsKitaake02g201800, OsKitaake02g230100, OsKitaake02g271300, OsKitaake02g272800, OsKitaake02g358100, OsKitaake02g367800, OsKitaake03g040500, OsKitaake03g172550, OsKitaake03g389400, OsKitaake03g423500, OsKitaake04g056300, OsKitaake04g111800, OsKitaake04g112800, OsKitaake04g214700,
OsKitaake04g214800, OsKitaake04g214900, OsKitaake04g256600, OsKitaake04g291500, OsKitaake04g302400, OsKitaake05g112200, OsKitaake05g132700, OsKitaake05g174200, OsKitaake05g199414, OsKitaake05g199600, OsKitaake05g264200, OsKitaake06g043600, OsKitaake06g057200, OsKitaake06g065900, OsKitaake06g207000, OsKitaake07g066700, OsKitaake07g079300, OsKitaake07g201500, OsKitaake07g230300, OsKitaake07g267500, OsKitaake07g271800, OsKitaake08g130000, OsKitaake08g184500, OsKitaake08g230100, OsKitaake08g252700,
OsKitaake09g046200, OsKitaake09g111000, OsKitaake09g126200, OsKitaake09g169700, OsKitaake09g208100, OsKitaake09g208200, OsKitaake10g115000, OsKitaake10g192900, OsKitaake11g045700, OsKitaake12g049550, OsKitaake12g191100

Identifier: 15.5.7.1
Parent bin: RNA biosynthesis > transcriptional regulation > AP2/ERF  transcription factor superfamily
